EMBL GEMs Planktothrix paucivesiculata PCC 9631: Oxidative Phosphorylation
Organism: Planktothrix paucivesiculata PCC 9631
11 reactions and 29 genes.
The model file names no subsystems; reactions are grouped by the subsystem or pathway that their identifiers have in BiGG, VMH, KEGG or MetaCyc, so a group may be only a fragment of its pathway.

reaction | equation | compartment | EC | gene rule | PMID
Calcium transport via ABC system | ATP [cytosol] + H2O [cytosol] + Calcium [extracellular space] → ADP [cytosol] + Calcium [cytosol] + H+ [cytosol] + Phosphate [cytosol] | several | 3.6.3.8 | WP_083619188.1 | -
Cytochrome c oxidase, synechocystis (2 protons) | 4 H+ [cytosol] + 0.5 O2 [periplasm] + 2 Ferrocytochrome c6 [periplasm] → 2 H+ [periplasm] + H2O [periplasm] + 2 Ferricytochrome c6 [periplasm] | several | - | WP_083617679.1 and WP_083617681.1 and WP_083617750.1 | -
NADH dehydrogenase (ubiquinone-8 ) | H+ + Nicotinamide adenine dinucleotide - reduced + Ubiquinone-8 → Nicotinamide adenine dinucleotide + Ubiquinol-8 | cytosol | - | WP_083616241.1 or WP_083617320.1 | -
NADPH Quinone Reductase (Ubiquinone-8) | H+ + Nicotinamide adenine dinucleotide phosphate - reduced + Ubiquinone-8 → Nicotinamide adenine dinucleotide phosphate + Ubiquinol-8 | cytosol | - | WP_083622807.1 | -
NAD transhydrogenase | Nicotinamide adenine dinucleotide + Nicotinamide adenine dinucleotide phosphate - reduced → Nicotinamide adenine dinucleotide - reduced + Nicotinamide adenine dinucleotide phosphate | cytosol | 1.6.1.3 | WP_083623398.1 and WP_083623399.1 and WP_083623401.1 | -
Succinate dehydrogenase (irreversible) | Ubiquinone-8 + Succinate → Fumarate + Ubiquinol-8 | cytosol | - | WP_083617837.1 and WP_083621064.1 | -
Thioredoxin reductase (NADPH) | H+ + Nicotinamide adenine dinucleotide phosphate - reduced + Oxidized thioredoxin → Nicotinamide adenine dinucleotide phosphate + Reduced thioredoxin | cytosol | 1.8.1.9 | WP_083618420.1 | -
Cytochrome b6/f complex periplasm | 2 H+ [cytosol] + 2 Plastocyanin(Cu2+) [periplasm] + Plastoquinol [periplasm] → 4 H+ [periplasm] + 2 Plastocyanin(Cu+) [periplasm] + Plastoquinone [periplasm] | several | - | - | -
Cytochrome c oxidase, synechocystis (2 protons periplasm) | 4 H+ [cytosol] + 0.5 O2 [periplasm] + 2 Plastocyanin(Cu+) [periplasm] → 2 H+ [periplasm] + H2O [periplasm] + 2 Plastocyanin(Cu2+) [periplasm] | several | - | WP_083617679.1 and WP_083617681.1 and WP_083617750.1 | -
NAD(P)H dehydrogenase (plastoquinone-8 & 3 protons) (periplasm) | 4 H+ [cytosol] + Nicotinamide adenine dinucleotide phosphate - reduced [cytosol] + Plastoquinone [periplasm] → Nicotinamide adenine dinucleotide phosphate [cytosol] + 3 H+ [periplasm] + Plastoquinol [periplasm] | several | - | (WP_083616241.1 and WP_083617704.1 and WP_083619794.1 and WP_083620430.1 and WP_083623167.1 and WP_083623169.1 and WP_083623171.1 and WP_083623177.1 and WP_083623179.1 and WP_083623181.1 and WP_083623280.1 and WP_083623317.1 and WP_083623321.1 and WP_083623322.1 and WP_083623895.1 and WP_083624106.1) or (WP_083616241.1 and WP_083619440.1 and WP_083619794.1 and WP_083620430.1 and WP_083623167.1 and WP_083623169.1 and WP_083623171.1 and WP_083623177.1 and WP_083623179.1 and WP_083623181.1 and WP_083623280.1 and WP_083623317.1 and WP_083623321.1 and WP_083623322.1 and WP_083623895.1 and WP_083624106.1) | -
NAD(P)H dehydrogenase (plastoquinone-8 & 3 protons) (periplasm) | 4 H+ [cytosol] + Nicotinamide adenine dinucleotide - reduced [cytosol] + Plastoquinone [periplasm] → Nicotinamide adenine dinucleotide [cytosol] + 3 H+ [periplasm] + Plastoquinol [periplasm] | several | - | (WP_083616241.1 and WP_083617704.1 and WP_083619794.1 and WP_083620430.1 and WP_083623167.1 and WP_083623169.1 and WP_083623171.1 and WP_083623177.1 and WP_083623179.1 and WP_083623181.1 and WP_083623280.1 and WP_083623317.1 and WP_083623321.1 and WP_083623322.1 and WP_083623895.1 and WP_083624106.1) or (WP_083616241.1 and WP_083619440.1 and WP_083619794.1 and WP_083620430.1 and WP_083623167.1 and WP_083623169.1 and WP_083623171.1 and WP_083623177.1 and WP_083623179.1 and WP_083623181.1 and WP_083623280.1 and WP_083623317.1 and WP_083623321.1 and WP_083623322.1 and WP_083623895.1 and WP_083624106.1) | -